A KEGG organism pathway
Organism: Metabacillus litoralis (Prokaryotes > Bacteria > Bacilli > Metabacillus)
Genes are placed on KEGG's reference pathway by orthology. The organism may not use every step.

[Reaction sequence 1]
Step 1: L-Methionine => S-Adenosyl-L-methionine. Orthophosphate + Diphosphate + S-Adenosyl-L-methionine <=> ATP + L-Methionine + H2O (R00177, EC 2.5.1.6). Catalysed by S-adenosylmethionine synthetase: metK (KDJ21_011230).
Step 2: S-Adenosyl-L-methionine => S-Adenosylmethioninamine. S-Adenosyl-L-methionine + H+ <=> S-Adenosylmethioninamine + CO2 (R00178, EC 4.1.1.50). Catalysed by S-adenosylmethionine decarboxylase: speD (KDJ21_011910), speD (KDJ21_016040).
Step 3: S-Adenosylmethioninamine => 5'-Methylthioadenosine. S-Adenosylmethioninamine + Putrescine <=> 5'-Methylthioadenosine + Spermidine (R01920, EC 2.5.1.16). Catalysed by spermidine synthase: speE (KDJ21_006275).
Step 4: 5'-Methylthioadenosine => 5-Methylthio-D-ribose. 5'-Methylthioadenosine + H2O <=> Adenine + 5-Methylthio-D-ribose (R01401, EC 3.2.2.9). Catalysed by adenosylhomocysteine nucleosidase: mtnN (KDJ21_012725).
Step 5: 5-Methylthio-D-ribose => S-Methyl-5-thio-D-ribose 1-phosphate. ATP + 5-Methylthio-D-ribose <=> ADP + S-Methyl-5-thio-D-ribose 1-phosphate (R04143, EC 2.7.1.100). Catalysed by 5-methylthioribose kinase: mtnK (KDJ21_023030).
Alternative to steps 4-5: 5'-Methylthioadenosine => S-Methyl-5-thio-D-ribose 1-phosphate. 5'-Methylthioadenosine + Orthophosphate <=> Adenine + S-Methyl-5-thio-D-ribose 1-phosphate (R01402, EC 2.4.2.28). Catalysed by purine-nucleoside/S-methyl-5'-thioadenosine phosphorylase / adenosine deaminase: pgeF (KDJ21_021650).
Step 6: S-Methyl-5-thio-D-ribose 1-phosphate <=> S-Methyl-5-thio-D-ribulose 1-phosphate (R04420, EC 5.3.1.23). Catalysed by methylthioribose-1-phosphate isomerase: mtnA (KDJ21_023035).
Step 7: S-Methyl-5-thio-D-ribulose 1-phosphate => 2,3-Diketo-5-methylthiopentyl-1-phosphate. S-Methyl-5-thio-D-ribulose 1-phosphate <=> 2,3-Diketo-5-methylthiopentyl-1-phosphate + H2O (R07392, EC 4.2.1.109). Catalysed by methylthioribulose-1-phosphate dehydratase: KDJ21_023005.
Step 8: 2,3-Diketo-5-methylthiopentyl-1-phosphate <=> 2-Hydroxy-3-keto-5-methylthiopentenyl-1-phosphate (R07393, EC 5.3.2.5). Catalysed by 2,3-diketo-5-methylthiopentyl-1-phosphate enolase: mtnW (KDJ21_023015).
Step 9: 2-Hydroxy-3-keto-5-methylthiopentenyl-1-phosphate => 1,2-Dihydroxy-5-(methylthio)pent-1-en-3-one. 2-Hydroxy-3-keto-5-methylthiopentenyl-1-phosphate + H2O <=> 1,2-Dihydroxy-5-(methylthio)pent-1-en-3-one + Orthophosphate (R07394, EC 3.1.3.87). Catalysed by 2-hydroxy-3-keto-5-methylthiopentenyl-1-phosphate phosphatase: KDJ21_023010.
Step 10: 1,2-Dihydroxy-5-(methylthio)pent-1-en-3-one => 4-Methylthio-2-oxobutanoic acid. 1,2-Dihydroxy-5-(methylthio)pent-1-en-3-one + Oxygen <=> 4-Methylthio-2-oxobutanoic acid + Formate (R07364, EC 1.13.11.54). Catalysed by 1,2-dihydroxy-3-keto-5-methylthiopentene dioxygenase: KDJ21_023000.
Step 11: 4-Methylthio-2-oxobutanoic acid <=> L-Methionine. L-Glutamine + 4-Methylthio-2-oxobutanoic acid <=> 2-Oxoglutaramate + L-Methionine (R12507, EC 2.6.1.117). Catalysed by L-glutamine---4-(methylsulfanyl)-2-oxobutanoate aminotransferase: KDJ21_023020.

[Reaction sequence 2]
Step 1: L-Serine <=> O-Acetyl-L-serine. L-Serine + Acetyl-CoA <=> O-Acetyl-L-serine + CoA (R00586, EC 2.3.1.30). Catalysed by serine O-acetyltransferase: cysE (KDJ21_004660).
Step 2: O-Acetyl-L-serine + Hydrogen sulfide => L-Cysteine. O-Acetyl-L-serine + Hydrogen sulfide <=> L-Cysteine + Acetate (R00897, EC 2.5.1.47). Catalysed by cysteine synthase: cysK (KDJ21_004850), cysK (KDJ21_011400).

[Reaction sequence 3 (genes listed for only part of it)]
Step 1: L-Aspartate => 4-Phospho-L-aspartate. ATP + L-Aspartate <=> ADP + 4-Phospho-L-aspartate (R00480, EC 2.7.2.4). Catalysed by aspartate kinase: KDJ21_002535, KDJ21_012070, dapG (KDJ21_020930).
Step 2: 4-Phospho-L-aspartate => L-Aspartate 4-semialdehyde. L-Aspartate 4-semialdehyde + Orthophosphate + NADP+ <=> 4-Phospho-L-aspartate + NADPH + H+ (R02291, EC 1.2.1.11). Catalysed by aspartate-semialdehyde dehydrogenase: asd (KDJ21_020935).
Step 3: L-Aspartate 4-semialdehyde <=> L-Homoserine. L-Homoserine + NAD+ <=> L-Aspartate 4-semialdehyde + NADH + H+ (R01773, EC 1.1.1.3). Catalysed by homoserine dehydrogenase: KDJ21_009995. Alternatively: L-Homoserine + NADP+ <=> L-Aspartate 4-semialdehyde + NADPH + H+ (R01775, EC 1.1.1.3). Catalysed by homoserine dehydrogenase: KDJ21_009995.
Step 4: L-Homoserine <=> O-Succinyl-L-homoserine. Succinyl-CoA + L-Homoserine <=> CoA + O-Succinyl-L-homoserine (R01777, EC 2.3.1.46). Catalysed by homoserine O-succinyltransferase/O-acetyltransferase: metA (KDJ21_015145).
Step 5: O-Succinyl-L-homoserine => L-Cystathionine. Reaction R03260. No gene is listed for this step.
Step 6: From the product of step 3: L-Homoserine => O-Phospho-L-homoserine. ATP + L-Homoserine <=> ADP + O-Phospho-L-homoserine (R01771, EC 2.7.1.39). Catalysed by homoserine kinase: thrB (KDJ21_010005).
Step 7: O-Phospho-L-homoserine => L-Cystathionine. Reaction R13363. No gene is listed for this step.
Step 8: L-Cystathionine => L-Homocysteine. Reaction R01286. No gene is listed for this step.
Step 9: L-Homocysteine => L-Methionine. 5-Methyltetrahydrofolate + L-Homocysteine <=> Tetrahydrofolate + L-Methionine (R00946, EC 2.1.1.13). Catalysed by 5-methyltetrahydrofolate--homocysteine methyltransferase: metH (KDJ21_000425); methionine synthase / methylenetetrahydrofolate reductase (NADH): KDJ21_000420.

[Reaction sequence 4 (genes listed for only part of it)]
Step 1: L-Methionine => S-Adenosyl-L-methionine. Reaction R00177 (metK), as in step 1 of reaction sequence 1.
Step 2: S-Adenosyl-L-methionine => S-Adenosyl-L-homocysteine. Reaction R10404. No gene is listed for this step.
Step 3: S-Adenosyl-L-homocysteine => S-Ribosyl-L-homocysteine. S-Adenosyl-L-homocysteine + H2O <=> S-Ribosyl-L-homocysteine + Adenine (R00194, EC 3.2.2.9). Catalysed by adenosylhomocysteine nucleosidase: mtnN.
Step 4: S-Ribosyl-L-homocysteine => L-Homocysteine. S-Ribosyl-L-homocysteine <=> (S)-4,5-Dihydroxypentane-2,3-dione + L-Homocysteine (R01291, EC 4.4.1.21). Catalysed by S-ribosylhomocysteine lyase: KDJ21_011150.
Step 5: L-Homocysteine => L-Cystathionine. Reaction R10305. No gene is listed for this step.
Step 6: L-Cystathionine <=> L-Cysteine. Reaction R01001. No gene is listed for this step.

[Further reactions]
S-Adenosyl-L-methionine => S-Adenosyl-L-homocysteine. S-Adenosyl-L-methionine + DNA cytosine <=> S-Adenosyl-L-homocysteine + 5-Methylcytosine in DNA (R04858, EC 2.1.1.37). Catalysed by DNA (cytosine-5)-methyltransferase 1: dcm (KDJ21_004175).
L-Methionine => Methanethiol. L-Methionine + H2O <=> Methanethiol + Ammonia + 2-Oxobutanoate (R00654, EC 4.4.1.11). Catalysed by methionine-gamma-lyase: megL (KDJ21_002810).
Methanethiol => L-Methionine. O-Acetyl-L-homoserine + Methanethiol <=> L-Methionine + Acetate (R00651, EC 2.5.1.49). Catalysed by O-acetylhomoserine (thiol)-lyase: KDJ21_009845.
5'-Methylthioadenosine => 5'-S-Methyl-5'-thioinosine. 5'-Methylthioadenosine + H2O <=> 5'-S-Methyl-5'-thioinosine + Ammonia (R09660, EC 3.5.4.31). Catalysed by 5-methylthioadenosine/S-adenosylhomocysteine deaminase: KDJ21_007400, KDJ21_015880.
1,2-Dihydroxy-5-(methylthio)pent-1-en-3-one => 3-(Methylthio)propanoate. 1,2-Dihydroxy-5-(methylthio)pent-1-en-3-one + Oxygen <=> 3-(Methylthio)propanoate + Formate + CO (R07363, EC 1.13.11.53). Catalysed by 1,2-dihydroxy-3-keto-5-methylthiopentene dioxygenase: KDJ21_023000.
L-Homocysteine => L-Methionine. S-Methyl-L-methionine + L-Homocysteine <=> 2 L-Methionine (R11063, EC 2.1.1.10). Catalysed by homocysteine S-methyltransferase: mmuM (KDJ21_005605).
S-Inosyl-L-homocysteine => S-Adenosyl-L-homocysteine. S-Adenosyl-L-homocysteine + H2O <=> S-Inosyl-L-homocysteine + Ammonia (R00193, EC 3.5.4.28). Catalysed by 5-methylthioadenosine/S-adenosylhomocysteine deaminase: KDJ21_007400, KDJ21_015880.
L-Homoserine => O-Acetyl-L-homoserine. Acetyl-CoA + L-Homoserine <=> CoA + O-Acetyl-L-homoserine (R01776, EC 2.3.1.31). Catalysed by homoserine O-succinyltransferase/O-acetyltransferase: metA.
O-Acetyl-L-homoserine => L-Homocysteine. O-Acetyl-L-homoserine + Hydrogen sulfide <=> L-Homocysteine + Acetate (R01287, EC 2.5.1.49). Catalysed by O-acetylhomoserine (thiol)-lyase: KDJ21_009845.
O-Acetyl-L-homoserine => L-Homocysteine. O-Acetyl-L-homoserine + Thiosulfate + Thioredoxin + H+ <=> L-Homocysteine + Sulfite + Thioredoxin disulfide + Acetate (R02026). Catalysed by O-acetylhomoserine (thiol)-lyase: KDJ21_009845.
2-Oxobutanoate <=> (S)-2-Aminobutanoate. (S)-2-Aminobutanoate + 2-Oxoglutarate <=> 2-Oxobutanoate + L-Glutamate (R10991, EC 2.6.1.42). Catalysed by branched-chain amino acid aminotransferase: ilvE (KDJ21_012140), KDJ21_015865.
L-Cysteine => 3-Sulfino-L-alanine. L-Cysteine + Oxygen <=> 3-Sulfino-L-alanine (R00893, EC 1.13.11.20). Catalysed by cysteine dioxygenase: KDJ21_016245.
Mercaptopyruvate => 3-Mercaptolactate. 3-Mercaptolactate + NAD+ <=> Mercaptopyruvate + NADH + H+ (R03104, EC 1.1.1.27). Catalysed by L-lactate dehydrogenase: KDJ21_005705.
L-Serine => Dehydroalanine. L-Serine <=> Dehydroalanine + H2O (R00590, EC 4.3.1.17). Catalysed by L-serine dehydratase: sdaAA (KDJ21_021395), sdaAB (KDJ21_021400).
O-Phospho-L-serine <=> 3-Phosphonooxypyruvate. O-Phospho-L-serine + 2-Oxoglutarate <=> 3-Phosphonooxypyruvate + L-Glutamate (R04173, EC 2.6.1.52). Catalysed by phosphoserine aminotransferase: serC (KDJ21_000875).
3-Phosphonooxypyruvate <=> 3-Phospho-D-glycerate. 3-Phospho-D-glycerate + NAD+ <=> 3-Phosphonooxypyruvate + NADH + H+ (R01513, EC 1.1.1.95). Catalysed by D-3-phosphoglycerate dehydrogenase / 2-oxoglutarate reductase: KDJ21_016620.
O-Phospho-L-serine => L-Cysteine. O-Phospho-L-serine + Hydrogen sulfide <=> L-Cysteine + Orthophosphate (R07274, EC 2.5.1.47). Catalysed by cysteine synthase: cysK.
L-Methionine S-oxide => L-Methionine. L-Methionine + Thioredoxin disulfide + H2O <=> L-Methionine S-oxide + Thioredoxin (R02025, EC 1.8.4.14). Catalysed by L-methionine (R)-S-oxide reductase: KDJ21_011620.
(2R)-3-Sulfolactate <=> 3-Sulfopyruvate. (2R)-3-Sulfolactate + NAD+ <=> 3-Sulfopyruvate + NADH + H+ (R07136, EC 1.1.1.37). Catalysed by malate dehydrogenase: mdh (KDJ21_011855).

The pathway described above: Cysteine and methionine metabolism - Metabacillus litoralis
KEGG pathway mlit00270
Class: Metabolism > Amino acid metabolism

[Modules complete in this genome]
Cysteine biosynthesis, serine => cysteine (M00021)
Methionine salvage pathway (M00034)
